Organism: Elizabethkingia argenteiflava. Proteins placed by automatic annotation (unreviewed entries).

Sub-pathway: lipid IV(A) from (3R)-3-hydroxytetradecanoyl-[acyl-carrier-protein] and UDP-N-acetyl-alpha-D-glucosamine
Step 2 of 6: UDP-3-O-acyl-N-acetylglucosamine deacetylase (EC 3.5.1.108); 3-hydroxyacyl-[acyl-carrier-protein] dehydratase (EC 4.2.1.59). Genes: lpxC (GNY06_01820, A0A845PTC2)
  a UDP-3-O-[(3R)-3-hydroxyacyl]-N-acetyl-alpha-D-glucosamine + H2O = a UDP-3-O-[(3R)-3-hydroxyacyl]-alpha-D-glucosamine + acetate [RHEA:67816]
  a (3R)-hydroxyacyl-[ACP] = a (2E)-enoyl-[ACP] + H2O [RHEA:13097]
Step 6 of 6: tetraacyldisaccharide 4'-kinase (EC 2.7.1.130). Genes: lpxK (GNY06_05445, A0A845PWY8)
  a lipid A disaccharide + ATP = a lipid IVA + ADP + H(+) [RHEA:67840]

Pathway: lipid IV(A) biosynthesis (glycolipid biosynthesis) in Elizabethkingia argenteiflava.
